Alanine, aspartate and glutamate metabolism in Hydrogenobaculum sp. Y04AAS1
Subsystem of KBase model GCF_000020785.1, a genome-scale metabolic model of Hydrogenobaculum sp. Y04AAS1. It holds 9 reactions and 10 genes.
The model file names no subsystems; reactions are grouped by the subsystem or pathway that their identifiers have in BiGG, VMH, KEGG or MetaCyc, so a group may be only a fragment of its pathway.

- H2O + O2 + L-Aspartate → NH3 + H2O2 + Oxaloacetate in the cytosol. L-Aspartic acid:oxygen oxidoreductase (deaminating) (EC 1.4.3.16, 1.4.3.2), encoded by HY04AAS1_RS02980. KEGG R00357.
- 2-Oxoglutarate + L-Aspartate ⇌ L-Glutamate + Oxaloacetate in the cytosol. L-Aspartate:2-oxoglutarate aminotransferase (EC 2.6.1.1), encoded by HY04AAS1_RS02170. KEGG R00355.
- L-Glutamine + D-fructose-6-phosphate ⇌ L-Glutamate + D-Glucosamine phosphate in the cytosol. L-glutamine:D-fructose-6-phosphate isomerase (deaminating) (EC 2.6.1.16), encoded by HY04AAS1_RS04075. KEGG R00768.
- ATP + NH3 + L-Glutamate → ADP + Phosphate + L-Glutamine + H+ in the cytosol. L-Glutamate:ammonia ligase (ADP-forming) (EC 6.3.1.2), encoded by HY04AAS1_RS00675. KEGG R00253.
- H2O + ATP + L-Aspartate + L-Glutamine → PPi + AMP + L-Glutamate + 2 H+ + L-Asparagine in the cytosol. L-aspartate:L-glutamine amido-ligase (AMP-forming) (EC 6.3.5.4), encoded by HY04AAS1_RS08065. KEGG R00578.
- NADP + 2 L-Glutamate ⇌ NADPH + 2-Oxoglutarate + L-Glutamine + H+ in the cytosol. L-Glutamate:NADP+ oxidoreductase (transaminating) (EC 1.4.1.13), encoded by HY04AAS1_RS05405 and HY04AAS1_RS06095. KEGG R00114.
- H2O + L-Glutamine → NH3 + L-Glutamate in the cytosol. L-Glutamine amidohydrolase (EC 3.5.1.2, 3.5.1.38, 6.3.5.4), encoded by HY04AAS1_RS07105. KEGG R00256.
- ATP + L-Aspartate + Citrulline ⇌ PPi + AMP + 2 H+ + L-Argininosuccinate in the cytosol. L-Citrulline:L-aspartate ligase (AMP-forming) (EC 6.3.4.5), encoded by HY04AAS1_RS02450. KEGG R01954.
- L-Argininosuccinate ⇌ L-Arginine + Fumarate in the cytosol. 2-(Nomega-L-arginino)succinate arginine-lyase (fumarate-forming) (EC 4.3.2.1), encoded by HY04AAS1_RS00825. KEGG R01086.

Genes: HY04AAS1_RS02980, HY04AAS1_RS08065, HY04AAS1_RS00825, HY04AAS1_RS04075, HY04AAS1_RS00675, HY04AAS1_RS07105, HY04AAS1_RS02170, HY04AAS1_RS02450, HY04AAS1_RS05405, HY04AAS1_RS06095